RNA biosynthesis > RNA polymerase II-dependent transcription > transcription co-activation > MEDIATOR complex > regulatory kinase module > component MED12
Panicum hallii, MapMan bin assignment (PLAZA 5.0)

Identifier: 15.3.4.4.4.1
Parent bin: RNA biosynthesis > RNA polymerase II-dependent transcription > transcription co-activation > MEDIATOR complex > regulatory kinase module

Genes assigned to this bin (1):
- Pahal.9G640100
